procollagen hydroxylation and glycosylation in Pleurocladia lacustris
Subsystem of phaeogem Pleurocladia lacustris, a genome-scale metabolic model of Pleurocladia lacustris. It holds 5 reactions and 21 genes.

- a [procollagen]-L-proline + 2-oxoglutarate + dioxygen → a [procollagen] trans 4-hyroxy-L-proline + succinate + CO2 in the cytosol. collagen proline hydroxylase, encoded by (P_lacustris_contig915_15602_1) or (P_lacustris_contig491_11215_1) or (P_lacustris_contig750_14123_1) or (P_lacustris_contig786_14451_1) or (P_lacustris_contig1097_789_1) or (P_lacustris_contig201_5816_1) or (P_lacustris_contig1097_789_1 and P_lacustris_contig1097_788_1) or (P_lacustris_contig915_15602_1 and P_lacustris_contig314_8757_1) or (P_lacustris_contig314_8757_1) or (P_lacustris_contig1097_788_1) or (P_lacustris_contig424_10346_1) or (P_lacustris_contig252_7586_1) or (P_lacustris_contig748_14093_1) or (P_lacustris_contig1419_2912_1) or (P_lacustris_contig11_823_1) or (P_lacustris_contig118_1360_1) or (P_lacustris_contig424_10346_1 and P_lacustris_contig491_11215_1) or (P_lacustris_contig417_10236_1).
- a [procollagen]-L-lysine + dioxygen + 2-oxoglutarate → a [procollagen]-(5R)-5-hydroxy-L-lysine + CO2 + succinate in the cytosol. L-lysine-[procollagen],2-oxoglutarate:oxygen oxidoreductase (5-hydroxylating), encoded by P_lacustris_contig294_8438_1.
- UDP-α-D-galactose + a [procollagen]-(5R)-5-hydroxy-L-lysine → a [procollagen]-(5R)-5-O-(β-D-galactosyloxy)-L-lysine + H+ + UDP in the cytosol. UDP galactose-collagen galactosyltransferase, encoded by (P_lacustris_contig294_8438_1) or (P_lacustris_contig1134_1078_1) or (P_lacustris_contig90_15486_1).
- UDP-α-D-glucose + a [procollagen]-(5R)-5-O-(β-D-galactosyloxy)-L-lysine → a [procollagen]-(5R)-5-O-[α-D-glucosyl-(1→2)-β-D-galactosyl]-5-hydroxy-L-lysine + UDP + H+ in the cytosol. UDP-glucose-collagenglucosyltransferase, encoded by P_lacustris_contig294_8438_1.
- a [procollagen]-(5R)-5-O-[α-D-glucosyl-(1→2)-β-D-galactosyl]-5-hydroxy-L-lysine + H2O → a [procollagen]-(5R)-5-O-(β-D-galactosyloxy)-L-lysine + D-glucopyranose in the cytosol. 2-O-alpha-D-glucopyranosyl-5-O-alpha-D-galactopyranosylhydroxy-L-lysine glucohydrolase, encoded by (P_lacustris_contig360_9462_1) or (P_lacustris_contig2334_6992_1) or (P_lacustris_contig1629_4047_1).